# Naphthalene degradation - Vibrio tubiashii
KEGG pathway vtu00626
Organism: Vibrio tubiashii (Prokaryotes > Bacteria > other Gammaproteobacteria > Vibrio)
Derived from the reference map by orthology, which does not show that the pathway is active here.
Only part of this genome's gene assignments is listed here.
Class: Metabolism > Xenobiotics biodegradation and metabolism

[Reactions]
1-Hydroxymethylnaphthalene => 1-Naphthaldehyde. 1-Hydroxymethylnaphthalene + NAD+ <=> 1-Naphthaldehyde + NADH + H+ (R06917, EC 1.1.1.1). Catalysed by S-(hydroxymethyl)glutathione dehydrogenase / alcohol dehydrogenase: IX91_14505; acetaldehyde dehydrogenase / alcohol dehydrogenase: IX91_10630; alcohol dehydrogenase: IX91_21220.
(2-Naphthyl)methanol => 2-Naphthaldehyde. (2-Naphthyl)methanol + NAD+ <=> 2-Naphthaldehyde + NADH + H+ (R06927, EC 1.1.1.1). Catalysed by S-(hydroxymethyl)glutathione dehydrogenase / alcohol dehydrogenase: IX91_14505; acetaldehyde dehydrogenase / alcohol dehydrogenase: IX91_10630; alcohol dehydrogenase: IX91_21220.
